Calvin cycle in Elysia chlorotica

Class: Carbohydrate biosynthesis. Proteins placed by automatic annotation (unreviewed entries).

Member: phosphoribulokinase (EC 2.7.1.19). Genes: prk (D5KBQ6)
  D-ribulose 5-phosphate + ATP = D-ribulose 1,5-bisphosphate + ADP + H(+) [RHEA:19365]
